Gemmobacter-aquarius (paromita98/RECONSTRUCTION-OF-GENOME-SCALE-METABOLIC-MODEL): L-homophenylalanine biosynthesis
Organism: Paragemmobacter aquarius
3 reactions and 2 genes.

reaction | equation | compartment | EC | gene rule | PMID
L-phenylalanine:pyruvate aminotransferase | Pyruvate + L-Phenylalanine ⇌ L-Alanine + Phenylpyruvate | cytosol | 2.6.1.58 | - | -
L-tyrosine:pyruvate aminotransferase | Pyruvate + L-Tyrosine ⇌ L-Alanine + p-hydroxyphenylpyruvate | cytosol | 2.6.1.58 | - | -
L-Phenylalanine:2-oxoglutarate aminotransferase | 2-Oxoglutarate + L-Phenylalanine ⇌ L-Glutamate + Phenylpyruvate | cytosol | 2.6.1.1, 2.6.1.57, 2.6.1.27 | NZ_CP028918_1_2445599_2446780 or NZ_CP028918_1_351560_352732 | -